Organism: Nitrincola lacisaponensis. Proteins placed by automatic annotation (unreviewed entries).

Sub-pathway: pyridoxine 5'-phosphate from D-erythrose 4-phosphate
Step 2 of 5: 4-phosphoerythronate dehydrogenase (EC 1.1.1.290). Genes: pdxB (ADINL_2193, A0A063Y038)
  4-phospho-D-erythronate + NAD(+) = (R)-3-hydroxy-2-oxo-4-phosphooxybutanoate + NADH + H(+) [RHEA:18829]
Step 3 of 5: phosphoserine transaminase (EC 2.6.1.52). Genes: serC (ADINL_0509, A0A063Y6U7)
  O-phospho-L-serine + 2-oxoglutarate = 3-phosphooxypyruvate + L-glutamate [RHEA:14329]
  4-(phosphooxy)-L-threonine + 2-oxoglutarate = (R)-3-hydroxy-2-oxo-4-phosphooxybutanoate + L-glutamate [RHEA:16573]
Step 4 of 5: 4-hydroxythreonine-4-phosphate dehydrogenase (EC 1.1.1.262). Genes: pdxA (ADINL_0618, A0A063Y5P6)
  4-(phosphooxy)-L-threonine + NAD(+) = 3-amino-2-oxopropyl phosphate + CO2 + NADH [RHEA:32275]
Step 5 of 5: pyridoxine 5'-phosphate synthase (EC 2.6.99.2). Genes: pdxJ (ADINL_2012, A0A063XZP2)
  3-amino-2-oxopropyl phosphate + 1-deoxy-D-xylulose 5-phosphate = pyridoxine 5'-phosphate + phosphate + 2 H2O + H(+) [RHEA:15265]

Pathway: pyridoxine 5'-phosphate biosynthesis (cofactor biosynthesis) in Nitrincola lacisaponensis.
